# Other glycan degradation - Sciurus carolinensis (gray squirrel)
KEGG pathway ncar00511
Organism: Sciurus carolinensis (gray squirrel) (Eukaryotes > Animals > Mammals > Rodents)
The steps and any description are KEGG's general ones. This genome's genes are matched to them by orthology.
Class: Metabolism > Glycan biosynthesis and metabolism

Genes
  Neu1 (124988666): sialidase-1 [K01186; EC 3.2.1.18]
  Man2c1 (124977799): alpha-mannosidase 2C1 isoform X1 [K01191; EC 3.2.1.24]
  Manba (124994614): beta-mannosidase-like [K01192; EC 3.2.1.25]
  Gba1 (124977815): lysosomal acid glucosylceramidase [K01201; EC 3.2.1.45]
  Fuca1 (124966587): tissue alpha-L-fucosidase-like [K01206; EC 3.2.1.51]
  Fuca2 (124988496): plasma alpha-L-fucosidase isoform X1 [K01206; EC 3.2.1.51]
  Engase (124981289): cytosolic endo-beta-N-acetylglucosaminidase-like isoform X1 [K01227; EC 3.2.1.96]
  Aga (124981859): N(4)-(beta-N-acetylglucosaminyl)-L-asparaginase [K01444; EC 3.5.1.26]
  Glb1 (124968963): beta-galactosidase-like [K12309; EC 3.2.1.23]
  Man2b1 (124969157): lysosomal alpha-mannosidase-like isoform X1 [K12311; EC 3.2.1.24]
  Man2b2 (124994889): epididymis-specific alpha-mannosidase-like [K12312; EC 3.2.1.24]
  Neu3 (124960672): sialidase-3-like [K12357; EC 3.2.1.18]
  Neu2 (124980438): sialidase-2-like isoform X1 [K12357; EC 3.2.1.18]
  Neu4 (124980504): sialidase-4-like [K12357; EC 3.2.1.18]
  Hexa (124977551): beta-hexosaminidase subunit alpha isoform X1 [K12373; EC 3.2.1.52]
  Hexb (124986759): beta-hexosaminidase subunit beta-like [K12373; EC 3.2.1.52]
  Hexd (124979591): hexosaminidase D-like [K14459; EC 3.2.1.52]
  Gba2 (124964376): non-lysosomal glucosylceramidase isoform X1 [K17108; EC 3.2.1.45]
